A KEGG organism pathway
Organism: Polynucleobacter yangtzensis (Prokaryotes > Bacteria > Betaproteobacteria > Polynucleobacter)
Genes are placed on KEGG's reference pathway by orthology. The organism may not use every step.

## Reaction sequence 1 (genes listed for only part of it)
1. Pyruvate => (R)-2-Methylmalate. Reaction R07399. No gene is listed for this step.
2. (R)-2-Methylmalate <=> 2-Methylmaleate. (R)-2-Methylmalate <=> 2-Methylmaleate + H2O (R03896, EC 4.2.1.35). Catalysed by 3-isopropylmalate/(R)-2-methylmalate dehydratase large subunit: leuC (PKF023_08020); 3-isopropylmalate/(R)-2-methylmalate dehydratase small subunit: leuD (PKF023_08040).
3. 2-Methylmaleate <=> D-erythro-3-Methylmalate. 2-Methylmaleate + H2O <=> D-erythro-3-Methylmalate (R03898, EC 4.2.1.35). Catalysed by 3-isopropylmalate/(R)-2-methylmalate dehydratase large subunit: leuC; 3-isopropylmalate/(R)-2-methylmalate dehydratase small subunit: leuD.
4. D-erythro-3-Methylmalate <=> 2-Oxobutanoate. 2-Oxobutanoate + CO2 + NADH + H+ <=> D-erythro-3-Methylmalate + NAD+ (R00994, EC 1.1.1.85). Catalysed by 3-isopropylmalate dehydrogenase: leuB (PKF023_08050).

## Further reactions
  Pyruvate => (S)-2-Acetolactate. (S)-2-Acetolactate + CO2 <=> 2 Pyruvate (R00226, EC 2.2.1.6). Catalysed by acetolactate synthase I/II/III large subunit: ilvB (PKF023_10630); acetolactate synthase I/III small subunit: ilvH (PKF023_10620).
  Itaconate <=> Itaconyl-CoA. ATP + Itaconate + CoA <=> ADP + Orthophosphate + Itaconyl-CoA (R02404, EC 6.2.1.5). Catalysed by succinyl-CoA synthetase alpha subunit: sucD (PKF023_16720); succinyl-CoA synthetase beta subunit: sucC (PKF023_16730).
  Itaconyl-CoA <=> Itaconate. Succinyl-CoA + Itaconate <=> Succinate + Itaconyl-CoA (R02407, EC 2.8.3.-). Catalysed by itaconate CoA-transferase: PKF023_06250.
  (S)-2-Methylmalate <=> (3S)-Citramalyl-CoA. Succinyl-CoA + (S)-2-Methylmalate <=> Succinate + (3S)-Citramalyl-CoA (R03154, EC 2.8.3.22). Catalysed by itaconate CoA-transferase: PKF023_06250.

This pathway is C5-Branched dibasic acid metabolism - Polynucleobacter yangtzensis.
KEGG pathway pyt00660
Class: Metabolism > Carbohydrate metabolism
